Organism: Vitis vinifera. Proteins placed by automatic annotation (unreviewed entries).

Sub-pathway: 4-methyl-5-(2-phosphoethyl)-thiazole from 5-(2-hydroxyethyl)-4-methylthiazole
Step 1 of 1: hydroxyethylthiazole kinase (EC 2.7.1.50). Genes: VIT_05s0051g00410 (F6HS46)
  5-(2-hydroxyethyl)-4-methylthiazole + ATP = 4-methyl-5-(2-phosphooxyethyl)-thiazole + ADP + H(+) [RHEA:24212]

Sub-pathway: thiamine diphosphate from thiamine
Step 1 of 1: thiamine diphosphokinase (EC 2.7.6.2). Genes: VIT_07s0005g00210 (D7U270)
  thiamine + ATP = thiamine diphosphate + AMP + H(+) [RHEA:11576]

Sub-pathway: thiamine phosphate from 4-amino-2-methyl-5-diphosphomethylpyrimidine and 4-methyl-5-(2-phosphoethyl)-thiazole
Step 1 of 1: thiamine phosphate synthase (EC 2.5.1.3); hydroxymethylpyrimidine kinase (EC 2.7.1.49). Genes: VIT_12s0035g00320 (D7TGZ0)
  2-[(2R,5Z)-2-carboxy-4-methylthiazol-5(2H)-ylidene]ethyl phosphate + 4-amino-2-methyl-5-(diphosphooxymethyl)pyrimidine + 2 H(+) = thiamine phosphate + CO2 + diphosphate [RHEA:47844]
  2-(2-carboxy-4-methylthiazol-5-yl)ethyl phosphate + 4-amino-2-methyl-5-(diphosphooxymethyl)pyrimidine + 2 H(+) = thiamine phosphate + CO2 + diphosphate [RHEA:47848]
  4-methyl-5-(2-phosphooxyethyl)-thiazole + 4-amino-2-methyl-5-(diphosphooxymethyl)pyrimidine + H(+) = thiamine phosphate + diphosphate [RHEA:22328]
  4-amino-5-hydroxymethyl-2-methylpyrimidine + ATP = 4-amino-2-methyl-5-(phosphooxymethyl)pyrimidine + ADP + H(+) [RHEA:23096]

Pathway: thiamine diphosphate biosynthesis (cofactor biosynthesis) in Vitis vinifera.
